Gluconeogenesis in Pollutimonas subterranea

Class: Carbohydrate biosynthesis. Proteins placed by automatic annotation (unreviewed entries).

Member: phosphoenolpyruvate carboxykinase (GTP) (EC 4.1.1.32). Genes: pckG (CR159_07975, A0A2N4U5U9)
  oxaloacetate + GTP = phosphoenolpyruvate + GDP + CO2 [RHEA:10388]
Member: pyruvate, water dikinase (EC 2.7.9.2). Genes: CR159_05475 (A0A2N4U7P7)
  pyruvate + ATP + H2O = phosphoenolpyruvate + AMP + phosphate + 2 H(+) [RHEA:11364]
Member: glucose-6-phosphate isomerase (EC 5.3.1.9). Genes: pgi (CR159_09620, A0A2N4U5H1)
  alpha-D-glucose 6-phosphate = beta-D-fructose 6-phosphate [RHEA:11816]
Member: triose-phosphate isomerase (EC 5.3.1.1). Genes: tpiA (CR159_00955, A0A2N4U9D0)
  D-glyceraldehyde 3-phosphate = dihydroxyacetone phosphate [RHEA:18585]
